Alanine, aspartate and glutamate metabolism in Candidatus Riesia pediculicola USDA
Subsystem of KBase model GCF_000093065.1, a genome-scale metabolic model of Candidatus Riesia pediculicola USDA. It holds 7 reactions and 3 genes.
The model file names no subsystems; reactions are grouped by the subsystem or pathway that their identifiers have in BiGG, VMH, KEGG or MetaCyc, so a group may be only a fragment of its pathway.

1. L-Alanine:NAD+ oxidoreductase (deaminating) (rxn00278_c0), EC 1.4.1.1
   NADH + NH3 + Pyruvate + H+ => H2O + NAD + L-Alanine  (cytosol)

2. L-glutamine:D-fructose-6-phosphate isomerase (deaminating) (rxn00555_c0), EC 2.6.1.16
   L-Glutamine + D-fructose-6-phosphate <=> L-Glutamate + D-Glucosamine phosphate  (cytosol)
   Genes: RIEPE_RS00440

3. L-Glutamate:NADP+ oxidoreductase (deaminating) (rxn00184_c0), EC 1.4.1.3, 1.4.1.4
   H2O + NADP + L-Glutamate <=> NADPH + NH3 + 2-Oxoglutarate + H+  (cytosol)
   Genes: RIEPE_RS02285

4. L-glutamate:NAD+ oxidoreductase (transaminating) (rxn00069_c0), EC 1.4.1.14
   NAD + 2 L-Glutamate => NADH + 2-Oxoglutarate + L-Glutamine + H+  (cytosol)

5. L-Glutamine amidohydrolase (rxn00189_c0), EC 3.5.1.2, 3.5.1.38, 6.3.5.4
   H2O + L-Glutamine => NH3 + L-Glutamate  (cytosol)
   Genes: RIEPE_RS01395

6. L-Aspartate:2-oxoglutarate aminotransferase (rxn00260_c0), EC 2.6.1.1
   L-Glutamate + Oxaloacetate => 2-Oxoglutarate + L-Aspartate  (cytosol)

7. N-Carbamoyl-L-aspartate amidohydrolase (rxn00341_c0), EC 3.5.1.7
   CO2 + NH3 + L-Aspartate => H2O + 2 H+ + N-Carbamoyl-L-aspartate  (cytosol)